Tyrosine, Tryptophan, and Phenylalanine Metabolism in Devosia soli GH2 10
Subsystem of EMBL GEMs Devosia soli GH2 10, a genome-scale metabolic model of Devosia soli GH2 10. It holds 20 reactions and 23 genes.
The model file names no subsystems; reactions are grouped by the subsystem or pathway that their identifiers have in BiGG, VMH, KEGG or MetaCyc, so a group may be only a fragment of its pathway.

1. 3-deoxy-D-arabino-heptulosonate 7-phosphate synthetase, EC 2.5.1.54
   D-Erythrose 4-phosphate + H2O + Phosphoenolpyruvate => 2-Dehydro-3-deoxy-D-arabino-heptonate 7-phosphate + Phosphate  (cytosol)
   Genes: WP_046141749.1 or WP_046142207.1

2. 3-dehydroquinate synthase, EC 4.2.3.4
   2-Dehydro-3-deoxy-D-arabino-heptonate 7-phosphate => 3-Dehydroquinate + Phosphate  (cytosol)
   Genes: WP_046143292.1 or WP_046143890.1

3. 3-dehydroquinate dehydratase, irreversible, EC 4.2.1.10
   3-Dehydroquinate => 3-Dehydroshikimate + H2O  (cytosol)
   Genes: WP_046143583.1 or WP_046143890.1

4. Shikimate dehydrogenase, EC 1.1.1.282
   3-Dehydroshikimate + H+ + NADPH <=> NADP+ + Shikimate  (cytosol)
   Genes: WP_046142905.1 or WP_046143890.1

5. Shikimate kinase, EC 2.7.1.71
   ATP + Shikimate => ADP + H+ + Shikimate 5-phosphate  (cytosol)
   Genes: WP_046143890.1 or WP_083982716.1

6. 3-phosphoshikimate 1-carboxyvinyltransferase, EC 2.5.1.19
   Phosphoenolpyruvate + Shikimate 5-phosphate <=> 5-O-(1-Carboxyvinyl)-3-phosphoshikimate + Phosphate  (cytosol)
   Genes: WP_046143890.1

7. Chorismate synthase, EC 4.2.3.5
   5-O-(1-Carboxyvinyl)-3-phosphoshikimate => Chorismate + Phosphate  (cytosol)
   Genes: WP_046144311.1

8. Anthranilate synthase, EC 4.1.3.27
   Chorismate + L-Glutamine => Anthranilate + L-Glutamate + H+ + Pyruvate  (cytosol)
   Genes: WP_046143423.1 or (WP_046143423.1 and WP_046143424.1)

9. Anthranilate phosphoribosyltransferase, EC 2.4.2.18
   Anthranilate + 5-Phospho-alpha-D-ribose 1-diphosphate => Diphosphate + N-(5-Phospho-D-ribosyl)anthranilate  (cytosol)
   Genes: WP_046143422.1 or WP_046143423.1

10. Phosphoribosylanthranilate isomerase (irreversible), EC 5.3.1.24
   N-(5-Phospho-D-ribosyl)anthranilate => 1-(2-Carboxyphenylamino)-1-deoxy-D-ribulose 5-phosphate  (cytosol)

11. Indole-3-glycerol-phosphate synthase, EC 4.1.1.48
   1-(2-Carboxyphenylamino)-1-deoxy-D-ribulose 5-phosphate + H+ => C'-(3-Indolyl)-glycerol 3-phosphate + CO2 + H2O  (cytosol)
   Genes: WP_046143421.1

12. Tryptophan synthase (indoleglycerol phosphate), EC 4.2.1.20
   C'-(3-Indolyl)-glycerol 3-phosphate + L-Serine => Glyceraldehyde 3-phosphate + H2O + L-Tryptophan  (cytosol)
   Genes: WP_046142808.1 and WP_046142809.1

13. Tryptophan synthase (indoleglycerol phosphate), EC 4.2.1.20
   C'-(3-Indolyl)-glycerol 3-phosphate => Glyceraldehyde 3-phosphate + Indole  (cytosol)
   Genes: WP_046142809.1

14. Tryptophan synthase (indole), EC 4.2.1.20
   Indole + L-Serine => H2O + L-Tryptophan  (cytosol)
   Genes: WP_046142808.1

15. Phenylalanine transaminase, EC 2.6.1.9
   2-Oxoglutarate + L-Phenylalanine <=> L-Glutamate + Phenylpyruvate  (cytosol)
   Genes: WP_046141228.1 or WP_046142172.1 or WP_046142210.1 or WP_046143242.1 or WP_046144427.1 or WP_052951416.1 or WP_083982462.1

16. Tyrosine transaminase, EC 2.6.1.1, 2.6.1.5, 2.6.1.57
   2-Oxoglutarate + L-Tyrosine <=> 3-(4-Hydroxyphenyl)pyruvate + L-Glutamate  (cytosol)
   Genes: WP_046141228.1 or WP_046142172.1 or WP_046143242.1 or WP_046144427.1 or WP_052951416.1 or WP_083982462.1

17. Chorismate mutase, EC 5.4.99.5
   Chorismate => Prephenate  (cytosol)
   Genes: WP_046144482.1

18. Prephenate dehydrogenase, EC 1.3.1.12
   NAD+ + Prephenate => 3-(4-Hydroxyphenyl)pyruvate + CO2 + NADH  (cytosol)
   Genes: WP_046143241.1

19. Prephenate dehydratase, EC 4.2.1.91
   H+ + Prephenate => CO2 + H2O + Phenylpyruvate  (cytosol)
   Genes: WP_046144482.1

20. Indole 3 pyruvate decarboxylase, EC 4.1.1.74
   H+ + Indolepyruvate <=> CO2 + Indole 3 acetaldehyde  (cytosol)